Hydrogen sulfide biosynthesis in Marinithermus hydrothermalis DSM 14884

Class: Sulfur metabolism. Proteins placed by automatic annotation (unreviewed entries).

Sub-pathway: sulfite from sulfate
Step 1 of 3: sulfate adenylyltransferase (EC 2.7.7.4). Genes: sat (Marky_1832, F2NQY6), sat (Marky_1865, F2NR18)
  sulfate + ATP + H(+) = adenosine 5'-phosphosulfate + diphosphate [RHEA:18133]
Step 2 of 3: adenylyl-sulfate kinase (EC 2.7.1.25). Genes: cysC (Marky_1831, F2NQY5)
  adenosine 5'-phosphosulfate + ATP = 3'-phosphoadenylyl sulfate + ADP + H(+) [RHEA:24152]
